# Solute transport > channels > MCU calcium uniporter complex

Organism: Avicennia marina
Source: MapMan bin assignment (PLAZA 5.0)

Solute transport > channels > MCU calcium uniporter complex > channel component MCU (6):
- MSTRG.15414
- MSTRG.17937
- MSTRG.3393
- MSTRG.12723
- MSTRG.2934
- MSTRG.25145

Solute transport > channels > MCU calcium uniporter complex > regulator component MICU (2):
- MSTRG.6083
- MSTRG.26023

Identifier: 24.3.15
Parent bin: Solute transport > channels
Child terms with annotated genes: Solute transport > channels > MCU calcium uniporter complex > channel component MCU (6); Solute transport > channels > MCU calcium uniporter complex > regulator component MICU (2)
